Monobactam biosynthesis - Kyrpidia tusciae
KEGG pathway bts00261
Organism: Kyrpidia tusciae (Prokaryotes > Bacteria > Bacilli > Kyrpidia)
Genes are placed on KEGG's reference pathway by orthology. The organism may not use every step.
Class: Metabolism > Biosynthesis of other secondary metabolites

Reactions
  L-Aspartate => 4-Phospho-L-aspartate. ATP + L-Aspartate <=> ADP + 4-Phospho-L-aspartate (R00480, EC 2.7.2.4). Catalysed by aspartate kinase: Btus_1568, Btus_0632.
  Sulfate => Adenylyl sulfate. ATP + Sulfate <=> Diphosphate + Adenylyl sulfate (R00529, EC 2.7.7.4). Catalysed by sulfate adenylyltransferase: Btus_0195.
  Pyruvate + L-Aspartate 4-semialdehyde => (2S,4S)-4-Hydroxy-2,3,4,5-tetrahydrodipicolinate. L-Aspartate 4-semialdehyde + Pyruvate <=> (2S,4S)-4-Hydroxy-2,3,4,5-tetrahydrodipicolinate + H2O (R10147, EC 4.3.3.7). Catalysed by 4-hydroxy-tetrahydrodipicolinate synthase: Btus_1569, Btus_1574.
  (2S,4S)-4-Hydroxy-2,3,4,5-tetrahydrodipicolinate => 2,3,4,5-Tetrahydrodipicolinate. 2,3,4,5-Tetrahydrodipicolinate + NAD+ + H2O <=> (2S,4S)-4-Hydroxy-2,3,4,5-tetrahydrodipicolinate + NADH + H+ (R04198, EC 1.17.1.8). Catalysed by 4-hydroxy-tetrahydrodipicolinate reductase: Btus_1697.
  (2S,4S)-4-Hydroxy-2,3,4,5-tetrahydrodipicolinate => 2,3,4,5-Tetrahydrodipicolinate. 2,3,4,5-Tetrahydrodipicolinate + NADP+ + H2O <=> (2S,4S)-4-Hydroxy-2,3,4,5-tetrahydrodipicolinate + NADPH + H+ (R04199, EC 1.17.1.8). Catalysed by 4-hydroxy-tetrahydrodipicolinate reductase: Btus_1697.

Other genes on the map
  Btus_1567: aspartate-semialdehyde dehydrogenase [K00133; EC 1.2.1.11]
